UDP-alpha-D-glucuronate biosynthesis in Ectopseudomonas toyotomiensis

Class: Nucleotide-sugar biosynthesis. Proteins placed by automatic annotation (unreviewed entries).

Sub-pathway: UDP-alpha-D-glucuronate from UDP-alpha-D-glucose
Step 1 of 1: UDP-glucose 6-dehydrogenase (EC 1.1.1.22). Genes: SAMN05216177_103408 (A0A1I5RCD0), SAMN05216177_104300 (A0A1I5SKT3)
  UDP-alpha-D-glucose + 2 NAD(+) + H2O = UDP-alpha-D-glucuronate + 2 NADH + 3 H(+) [RHEA:23596]
